Pathway: Atrazine degradation - Acetobacter ascendens
KEGG pathway aasc00791
Organism: Acetobacter ascendens (Prokaryotes > Bacteria > Alphaproteobacteria > Acetobacter)
Projected from a reference pathway through KEGG orthologs, so not all of it need apply to this organism.
Class: Metabolism > Xenobiotics biodegradation and metabolism

[Reactions]
- Urea => CO2. Urea + H2O <=> CO2 + 2 Ammonia (R00131, EC 3.5.1.5). Catalysed by urease subunit alpha: A4S02_00115; urease subunit beta: A4S02_00110; urease subunit gamma: A4S02_00105.
- Urea-1-carboxylate => CO2. Urea-1-carboxylate + H2O <=> 2 CO2 + 2 Ammonia (R00005, EC 3.5.1.54). Catalysed by allophanate hydrolase: A4S02_04835.
- Urea => HCO3-. Urea + 2 H2O <=> HCO3- + 2 Ammonia (R13420, EC 3.5.1.5). Catalysed by urease subunit alpha: A4S02_00115; urease subunit beta: A4S02_00110; urease subunit gamma: A4S02_00105.
- Carboxyguanidine + H2O <=> Urea-1-carboxylate + Ammonia (R13628, EC 3.5.1.140). Catalysed by carboxyguanidine deiminase: A4S02_04765; carboxyguanidine deiminase: A4S02_04770.
